L-homocysteine biosynthesis in Niabella soli DSM 19437

Class: Amino-acid biosynthesis. Proteins placed by automatic annotation (unreviewed entries).

Sub-pathway: L-homocysteine from S-adenosyl-L-homocysteine
Step 1 of 1: adenosylhomocysteinase (EC 3.13.2.1). Genes: ahcY (NIASO_06390, W0EZA1)
  S-adenosyl-L-homocysteine + H2O = L-homocysteine + adenosine [RHEA:21708]
